# Flagellar assembly - Pigmentibacter sp. JX0631
KEGG pathway pij02040
Organism: Pigmentibacter sp. JX0631 (Prokaryotes > Bacteria > Bdellovibrionota > Pigmentibacter)
The steps and any description are KEGG's general ones. This genome's genes are matched to them by orthology.
Class: Cellular Processes > Cell motility

Genes
* fliE (QEJ31_11750): flagellar hook-basal body complex protein FliE [K02408]
* fliF (QEJ31_11755): flagellar basal-body MS-ring/collar protein FliF [K02409]
* fliG (QEJ31_13055): flagellar motor switch protein FliG [K02410]
* QEJ31_15345: FliG C-terminal domain-containing protein [K02410]
* QEJ31_13065: FliI/YscN family ATPase [K02412; EC 7.4.2.8]
* fliJ (QEJ31_13070): flagellar export protein FliJ [K02413]
* fliM (QEJ31_09065): flagellar motor switch protein FliM [K02416]
* fliN (QEJ31_09070): flagellar motor switch protein FliN [K02417]
* fliP (QEJ31_09080): flagellar type III secretion system pore protein FliP [K02419]
* fliQ (QEJ31_09085): flagellar biosynthesis protein FliQ [K02420]
* fliR (QEJ31_09090): flagellar biosynthetic protein FliR [K02421]
* flhA (QEJ31_09100): flagellar biosynthesis protein FlhA [K02400]
* QEJ31_09095: EscU/YscU/HrcU family type III secretion system export apparatus switch protein [K02401]
* flgB (QEJ31_11740): flagellar basal body rod protein FlgB [K02387]
* flgC (QEJ31_11745): flagellar basal body rod protein FlgC [K02388]
* QEJ31_01860: flagellar hook protein FlgE [K02390]
* QEJ31_10555: flagellar hook-basal body protein [K02391]
* flgG (QEJ31_04185): flagellar basal-body rod protein FlgG [K02392]
* QEJ31_04200: flagellar basal body P-ring protein FlgI [K02394]
* QEJ31_04205: rod-binding protein [K02395]
* flgK (QEJ31_02890): flagellar hook-associated protein FlgK [K02396]
* flgL (QEJ31_02885): flagellar hook-associated protein FlgL [K02397]
* QEJ31_01560: flagellin [K02406]
* QEJ31_01980: flagellin [K02406]
* QEJ31_03320: flagellin [K02406]
* QEJ31_03325: flagellin [K02406]
* QEJ31_09350: flagellin [K02406]
* QEJ31_09660: flagellin [K02406]
* QEJ31_12900: flagellin [K02406]
* QEJ31_12990: flagellin [K02406]
* fliD (QEJ31_02030): flagellar filament capping protein FliD [K02407]
* fliS (QEJ31_02025): flagellar export chaperone FliS [K02422]
* QEJ31_08825: MotA/TolQ/ExbB proton channel family protein [K02556]
* QEJ31_08820: flagellar motor protein MotB [K02557]
* flgM (QEJ31_02900): flagellar biosynthesis anti-sigma factor FlgM [K02398]
* QEJ31_15530: ABC transporter substrate-binding protein/permease [K02424]
* rpoD (QEJ31_04065): RNA polymerase sigma factor RpoD [K03086]
* rpoN (QEJ31_03330): RNA polymerase factor sigma-54 [K03092]
* QEJ31_09115: FliA/WhiG family RNA polymerase sigma factor [K02405]
